Organism: Mycolicibacterium frederiksbergense. Proteins placed by automatic annotation (unreviewed entries).

Member: trehalose-phosphatase (EC 3.1.3.12). Genes: otsB (EXE63_18655, A0A6H0S4Z5)
  alpha,alpha-trehalose 6-phosphate + H2O = alpha,alpha-trehalose + phosphate [RHEA:23420]
Other members. Genes: treZ (EXE63_30180, A0A6H0SAX3)

Pathway: trehalose biosynthesis (glycan biosynthesis) in Mycolicibacterium frederiksbergense.
